# Carbohydrate digestion and absorption - Ochotona curzoniae (black-lipped pika)
KEGG pathway ocz04973
Organism: Ochotona curzoniae (black-lipped pika) (Eukaryotes > Animals > Mammals > Lagomorpha)
The steps and any description are KEGG's general ones. This genome's genes are matched to them by orthology.
Class: Organismal Systems > Digestive system

[Interactions and regulation (reference wiring, genes placed by orthology)]
D-Fructose activates PIK3R1 group (PIK3R1, PIK3R2, PIK3CD, PIK3CA, PIK3CB, 121154758 [PIK3R1_2_3]).
PIK3R1 group activates Phosphatidylinositol-3,4,5-trisphosphate.
Phosphatidylinositol-3,4,5-trisphosphate activates AKT3/AKT1/AKT2.
AKT3/AKT1/AKT2 indirectly activates SLC2A5.
The complex of TAS1R2 + TAS1R3/121167564 [TAS1R3] activates GNAT3.
GNAT3 activates PLCB2 group (PLCB2, PLCB3, PLCB1, PLCB4).
PLCB2 group activates Diacylglycerol.
Diacylglycerol activates PRKCB.
PRKCB indirectly activates SLC2A2.

[Genes]
HK3 (121145222): (RefSeq) hexokinase-3 [K00844; EC 2.7.1.1]
HK1 (121153373): (RefSeq) hexokinase-1 isoform X1 [K00844; EC 2.7.1.1]
HKDC1 (121153493): (RefSeq) hexokinase HKDC1 [K00844; EC 2.7.1.1]
HK2 (121165149): (RefSeq) hexokinase-2 [K00844; EC 2.7.1.1]
PIK3CD (121161475): phosphatidylinositol 4,5-bisphosphate 3-kinase catalytic subunit delta isoform isoform X1 [K00922; EC 2.7.1.153]
PIK3CA (121171187): phosphatidylinositol 4,5-bisphosphate 3-kinase catalytic subunit alpha isoform isoform X1 [K00922; EC 2.7.1.153]
PIK3CB (121172364): phosphatidylinositol 4,5-bisphosphate 3-kinase catalytic subunit beta isoform [K00922; EC 2.7.1.153]
121168336: alpha-amylase [K01176; EC 3.2.1.1]
SI (121152718): (RefSeq) sucrase-isomaltase, intestinal [K01203; EC 3.2.1.48, 3.2.1.10]
121150570: lactase-phlorizin hydrolase [K01229; EC 3.2.1.108, 3.2.1.62]
ATP1A3 (121153569): (RefSeq) sodium/potassium-transporting ATPase subunit alpha-3 isoform X1 [K01539; EC 7.2.2.13]
ATP1A1 (121168838): (RefSeq) sodium/potassium-transporting ATPase subunit alpha-1 isoform X1 [K01539; EC 7.2.2.13]
121171462: sodium/potassium-transporting ATPase subunit alpha-2 isoform X1 [K01539; EC 7.2.2.13]
121171480: sodium/potassium-transporting ATPase subunit alpha-4 [K01539; EC 7.2.2.13]
ATP1B3 (121152610): (RefSeq) sodium/potassium-transporting ATPase subunit beta-3 isoform X1 [K01540]
ATP1B1 (121161244): (RefSeq) sodium/potassium-transporting ATPase subunit beta-1 [K01540]
ATP1B4 (121169198): (RefSeq) protein ATP1B4 isoform X1 [K01540]
ATP1B2 (121169837): (RefSeq) sodium/potassium-transporting ATPase subunit beta-2 [K01540]
121154758: phosphatidylinositol 3-kinase regulatory subunit gamma isoform X1 [K02649]
PIK3R1 (121155633): phosphatidylinositol 3-kinase regulatory subunit alpha isoform X1 [K02649]
PIK3R2 (121163290): phosphatidylinositol 3-kinase regulatory subunit beta [K02649]
AKT3 (121148020): RAC-gamma serine/threonine-protein kinase [K04456; EC 2.7.11.1]
AKT1 (121152823): RAC-alpha serine/threonine-protein kinase isoform X1 [K04456; EC 2.7.11.1]
AKT2 (121153647): RAC-beta serine/threonine-protein kinase isoform X1 [K04456; EC 2.7.11.1]
TAS1R2 (121161379): taste receptor type 1 member 2 [K04625]
TAS1R3 (121161272): taste receptor type 1 member 3 [K04626]
121167564: taste receptor type 1 member 3 [K04626]
CACNA1D (121165781): voltage-dependent calcium channel L type alpha-1D [K04851]
PLCB2 (121148559): (RefSeq) 1-phosphatidylinositol 4,5-bisphosphate phosphodiesterase beta-2 isoform X1 [K05858; EC 3.1.4.11]
PLCB3 (121150217): (RefSeq) 1-phosphatidylinositol 4,5-bisphosphate phosphodiesterase beta-3 isoform X1 [K05858; EC 3.1.4.11]
PLCB1 (121157016): (RefSeq) 1-phosphatidylinositol 4,5-bisphosphate phosphodiesterase beta-1 isoform X1 [K05858; EC 3.1.4.11]
PLCB4 (121157174): (RefSeq) 1-phosphatidylinositol 4,5-bisphosphate phosphodiesterase beta-4 isoform X1 [K05858; EC 3.1.4.11]
SLC2A2 (121171285): MFS transporter, SP family, solute carrier family 2 (facilitated glucose transporter), member 2 [K07593]
SLC2A5 (121161354): MFS transporter, SP family, solute carrier family 2 (facilitated glucose/fructose transporter), member 5 [K08143]
SLC37A4 (121154169): MFS transporter, OPA family, solute carrier family 37 (glycerol-6-phosphate transporter), member 4 [K08171]
121170694: maltase-glucoamylase [K12047; EC 3.2.1.20, 3.2.1.3]
121171869: sodium/glucose cotransporter 1-like [K14158]
SLC5A1 (121171967): (RefSeq) sodium/glucose cotransporter 1 isoform X1 [K14158]
PRKCB (121151603): classical protein kinase C beta type [K19662; EC 2.7.11.13]
GNAT3 (121150456): guanine nucleotide-binding protein G(t) subunit alpha 3 [K19729]
